One subsystem of EMBL GEMs Sulfurihydrogenibium subterraneum DSM 15120, a genome-scale metabolic model of Sulfurihydrogenibium subterraneum DSM 15120: 32 reactions and 22 genes.
The model file names no subsystems; reactions are grouped by the subsystem or pathway that their identifiers have in BiGG, VMH, KEGG or MetaCyc, so a group may be only a fragment of its pathway.

- (S)-Propane-1,2-diol [extracellular space] <=> (S)-Propane-1,2-diol [cytosol]. S-Propane-1,2-diol facilitated transport, no gene assigned.
- H+ + L-Lactaldehyde + NADH <=> (S)-Propane-1,2-diol + NAD+ in the cytosol. Lacaldehyde reductase (S-propane-1,2-diol forming) (EC 1.1.1.77), encoded by WP_028950582.1.
- D-Ribulose 5-phosphate <=> D-Arabinose 5-phosphate in the cytosol. Arabinose-5-phosphate isomerase (EC 5.3.1.13), encoded by WP_028950844.1.
- ATP + CoA + Propionate (n-C3:0) => ADP + Phosphate + Propanoyl-CoA in the cytosol. Acetate-CoA ligase (ADP-forming) (EC 6.2.1.13), no gene assigned.
- 2-Oxobutanoate + CoA + Ferredoxin (oxidized form 4:2) <=> CO2 + H+ + Propanoyl-CoA + Ferredoxin (reduced form 4:2) in the cytosol. Pyruvate synthase, no gene assigned.
- N-Acetylneuraminate => N-Acetyl-D-mannosamine + Pyruvate in the cytosol. N-Acetylneuraminate lyase (EC 4.1.3.3), no gene assigned.
- N-Acetyl-D-mannosamine + ATP => N-Acetyl-D-mannosamine 6-phosphate + ADP + H+ in the cytosol. N-acetyl-D-mannosamine kinase (EC 2.7.1.60), no gene assigned.
- N-Acetyl-D-mannosamine 6-phosphate <=> N-Acetyl-D-glucosamine 6-phosphate in the cytosol. N-acetylmannosamine 6-phosphate epimerase (EC 5.1.3.9), no gene assigned.
- D Arabinose <=> D-Ribulose in the cytosol. L-fucose isomerase (EC 5.3.1.3), encoded by WP_028950897.1.
- H2O + Cyclic diguanosine monophosphate => H+ + 5-Phosphoguanylyl(3->5)guanosine in the cytosol. 3,5-cyclic-nucleotide phosphodiesterase, encoded by WP_028949771.1 or WP_028950393.1 or WP_028950624.1 or WP_028950794.1 or WP_028950815.1 or WP_051524402.1 or WP_051524412.1.
- 2,4-Dihydroxyhept-2-enedioate => Pyruvate + Succinic semialdehyde in the cytosol. 2,4-dihydroxyhept-2-ene-1,7-dioic acid aldolase (EC 4.1.2.52), no gene assigned.
- ATP + D-Fructose 1-phosphate => ADP + D-Fructose 1,6-bisphosphate + H+ in the cytosol. Fructose-1-phosphate kinase (EC 2.7.1.56), no gene assigned.
- Glycerol 3-phosphate + NADP+ <=> Dihydroxyacetone phosphate + H+ + NADPH in the cytosol. Glycerol-3-phosphate dehydrogenase (NADP) (EC 1.1.1.94), encoded by WP_028950895.1.
- D-Tagatose 1,6-biphosphate <=> Dihydroxyacetone phosphate + Glyceraldehyde 3-phosphate in the cytosol. Tagatose-bisphosphate aldolase (EC 4.1.2.40), no gene assigned.
- ATP + D-Galactose <=> ADP + Alpha-D-Galactose 1-phosphate + H+ in the cytosol. Galactokinase (EC 2.7.1.6), no gene assigned.
- Alpha-D-Galactose 1-phosphate + UDPglucose <=> D-Glucose 1-phosphate + UDPgalactose in the cytosol. UDPglucose--hexose-1-phosphate uridylyltransferase (EC 2.7.7.12), encoded by WP_028950369.1.
- D-Glucose 1-phosphate <=> D-Glucose 6-phosphate in the cytosol. Phosphoglucomutase (EC 5.4.2.5), encoded by WP_028950733.1.
- UDPglucose <=> UDPgalactose in the cytosol. UDPglucose 4-epimerase (EC 5.1.3.2), encoded by WP_028950948.1.
- Galactitol 1-phosphate + NAD+ <=> H+ + NADH + D-Tagatose 6-phosphate in the cytosol. Galactitol-1-phosphate dehydrogenase (EC 1.1.1.251, 1.1.1.), no gene assigned.
- ATP + D-Tagatose 6-phosphate => ADP + H+ + D-Tagatose 1,6-biphosphate in the cytosol. Phosphofructokinase (EC 2.7.1.56), encoded by WP_028949835.1.
- H2O + L-Lactaldehyde + NAD+ => 2 H+ + L-Lactate + NADH in the cytosol. Lactaldehyde dehydrogenase (EC 1.2.1.22), no gene assigned.
- 2-Methylcitrate => Cis-2-Methylaconitate + H2O in the cytosol. 2-methylcitrate dehydratase (EC 4.2.1.79), no gene assigned.
- Cis-2-Methylaconitate + H2O <=> Methylisocitrate in the cytosol. 2-methylisocitrate dehydratase (EC 4.2.1.99), encoded by WP_028950446.1.
- 2-Phosphoglycolate + H2O => Glycolate + Phosphate in the cytosol. Phosphoglycolate phosphatase (EC 3.1.3.18), encoded by WP_028950465.1.
- Glycolate + Menaquinone 8 => Glyoxylate + Menaquinol 8 in the cytosol. Glycolate oxidase, encoded by WP_028950217.1 and WP_028951289.1.
- L-Glutamate + Glyoxylate => 2-Oxoglutarate + Glycine in the cytosol. Glycine transaminase (EC 2.6.1.44), no gene assigned.
- D-Mannose 1-phosphate <=> D-Mannose 6-phosphate in the cytosol. Phosphomannomutase (EC 5.4.2.8), encoded by WP_028950733.1.
- D-Mannose 6-phosphate <=> D-Fructose 6-phosphate in the cytosol. Mannose-6-phosphate isomerase (EC 5.3.1.8), encoded by WP_028951051.1.
- Alpha-D-Ribose 1-phosphate <=> Alpha-D-Ribose 5-phosphate in the cytosol. Phosphopentomutase (EC 5.4.2, 5.4.2.2, 5.4.2.7), encoded by WP_028950733.1.
- 2-Deoxy-D-ribose 1-phosphate <=> 2-Deoxy-D-ribose 5-phosphate in the cytosol. Phosphopentomutase 2 (deoxyribose) (EC 5.4.2.7), no gene assigned.
- 2-Deoxy-D-ribose 5-phosphate => Acetaldehyde + Glyceraldehyde 3-phosphate in the cytosol. Deoxyribose-phosphate aldolase (EC 4.1.2.4), encoded by WP_028950553.1.
- Acetaldehyde + H2O + NAD+ => Acetate + 2 H+ + NADH in the cytosol. Aldehyde dehydrogenase (acetaldehyde, NAD) (EC 1.2.1.5), encoded by WP_028950880.1.

Subsystem: Alternate Carbon Metabolism